Organism: Novimethylophilus kurashikiensis. Proteins placed by automatic annotation (unreviewed entries).

Member: cysteine desulfurase (EC 2.8.1.7). Genes: iscS (NMK_1698, A0A2R5F9C8)
  (sulfur carrier)-H + L-cysteine = (sulfur carrier)-SH + L-alanine [RHEA:43892]

Pathway: iron-sulfur cluster biosynthesis (cofactor biosynthesis) in Novimethylophilus kurashikiensis.
